Organism: Penicillium flavigenum. Proteins placed by automatic annotation (unreviewed entries).

Sub-pathway: L-arginine from L-ornithine and carbamoyl phosphate
Step 3 of 3: argininosuccinate lyase (EC 4.3.2.1). Genes: PENFLA_c020G03789 (A0A1V6SXV1)
  2-(N(omega)-L-arginino)succinate = fumarate + L-arginine [RHEA:24020]

Sub-pathway: N(2)-acetyl-L-ornithine from L-glutamate
Step 1 of 4: amino-acid N-acetyltransferase (EC 2.3.1.1). Genes: PENFLA_c061G09636 (A0A1V6SFP3)
  L-glutamate + acetyl-CoA = N-acetyl-L-glutamate + CoA + H(+) [RHEA:24292]

Not placed at a step:
Other members. Genes: PENFLA_c077G00300 (A0A1V6SB10), PENFLA_c008G08662 (A0A1V6TGX2), PENFLA_c004G08408 (A0A1V6TRV4)

Pathway: L-arginine biosynthesis (amino-acid biosynthesis) in Penicillium flavigenum.
